A KEGG organism pathway
Organism: Cedecea lapagei (Prokaryotes > Bacteria > Enterobacteria > Cedecea)
Derived from the reference map by orthology, which does not show that the pathway is active here.

## Reaction sequence 1
1. Sulfate <=> Adenylyl sulfate. ATP + Sulfate <=> Diphosphate + Adenylyl sulfate (R00529, EC 2.7.7.4). Catalysed by sulfate adenylyltransferase subunit 1: cysN (NCTC11466_00744); sulfate adenylyltransferase subunit 2: cysD (NCTC11466_00743).
2. Adenylyl sulfate => 3'-Phosphoadenylyl sulfate. ATP + Adenylyl sulfate <=> ADP + 3'-Phosphoadenylyl sulfate (R00509, EC 2.7.1.25). Catalysed by adenylylsulfate kinase: cysC (NCTC11466_00745).
3. 3'-Phosphoadenylyl sulfate => Sulfite. Thioredoxin + 3'-Phosphoadenylyl sulfate <=> Thioredoxin disulfide + Sulfite + Adenosine 3',5'-bisphosphate (R02021, EC 1.8.4.8). Catalysed by phosphoadenosine phosphosulfate reductase: cysH (NCTC11466_00741).
4. Sulfite <=> Hydrogen sulfide. Hydrogen sulfide + 3 NADP+ + 3 H2O <=> Sulfite + 3 NADPH + 3 H+ (R00858, EC 1.8.1.2). Catalysed by sulfite reductase (NADPH) flavoprotein alpha-component: cysJ (NCTC11466_00739); sulfite reductase (NADPH) hemoprotein beta-component: cysI (NCTC11466_00740).

## Reaction sequence 2
1. L-Serine => O-Acetyl-L-serine. L-Serine + Acetyl-CoA <=> O-Acetyl-L-serine + CoA (R00586, EC 2.3.1.30). Catalysed by serine O-acetyltransferase: cysE_3 (NCTC11466_04515).
2. O-Acetyl-L-serine + Hydrogen sulfide => L-Cysteine. O-Acetyl-L-serine + Hydrogen sulfide <=> L-Cysteine + Acetate (R00897, EC 2.5.1.47). Catalysed by cysteine synthase: cysK_1 (NCTC11466_01177).

## Further reactions
3'-Phosphoadenylyl sulfate => Adenylyl sulfate. 3'-Phosphoadenylyl sulfate + H2O <=> Adenylyl sulfate + Orthophosphate (R00508, EC 3.1.3.7). Catalysed by 3'(2'), 5'-bisphosphate nucleotidase: cysQ (NCTC11466_04065).
O-Succinyl-L-homoserine + Hydrogen sulfide => Succinate + L-Homocysteine. O-Succinyl-L-homoserine + Hydrogen sulfide <=> L-Homocysteine + Succinate (R01288, EC 2.5.1.48). Catalysed by cystathionine gamma-synthase: metB (NCTC11466_04485).
Dimethyl sulfoxide => Dimethyl sulfide. Dimethyl sulfide + Menaquinone + H2O <=> Dimethyl sulfoxide + Menaquinol (R09501, EC 1.8.5.3). Catalysed by anaerobic dimethyl sulfoxide reductase subunit A: dmsA_4 (NCTC11466_03046); anaerobic dimethyl sulfoxide reductase subunit B: dmsB (NCTC11466_03045); anaerobic dimethyl sulfoxide reductase subunit C: dmsC (NCTC11466_03044).
Thiosulfate => Sulfite. Thiosulfate + Cyanide ion <=> Sulfite + Thiocyanate (R01931, EC 2.8.1.1). Catalysed by thiosulfate/3-mercaptopyruvate sulfurtransferase: sseA (NCTC11466_00981), NCTC11466_02208; thiosulfate sulfurtransferase: glpE (NCTC11466_00145).
L-Homoserine => O-Succinyl-L-homoserine. Succinyl-CoA + L-Homoserine <=> CoA + O-Succinyl-L-homoserine (R01777, EC 2.3.1.46). Catalysed by homoserine O-succinyltransferase/O-acetyltransferase: metA (NCTC11466_04329).
Taurine => Sulfite. Taurine + 2-Oxoglutarate + Oxygen <=> Sulfite + Aminoacetaldehyde + Succinate + CO2 (R05320, EC 1.14.11.17). Catalysed by taurine dioxygenase: tauD (NCTC11466_00495).
Alkanesulfonate => Sulfite. Alkanesulfonate + Reduced FMN + Oxygen <=> Aldehyde + FMN + Sulfite + H2O (R07210, EC 1.14.14.5). Catalysed by FMN reductase: ssuE (NCTC11466_03001); alkanesulfonate monooxygenase: ssuD_1 (NCTC11466_03003).
Methanesulfonic acid => Sulfite. Methanesulfonic acid + Reduced FMN + Oxygen <=> FMN + Sulfite + H2O + Formaldehyde (R10206, EC 1.14.14.34, 1.14.14.5). Catalysed by FMN reductase: ssuE; alkanesulfonate monooxygenase: ssuD_1.

## Other genes on the map
cysP (NCTC11466_01167): Thiosulfate-binding protein precursor [K02048]
sbp (NCTC11466_04508): Sulfate starvation-induced protein 2 [K23163]
cysW_1 (NCTC11466_01168): Sulfate transport system permease protein CysW [K02046]
cysW_2 (NCTC11466_01169): Sulfate transport system permease protein CysW [K02047]
cysA_1 (NCTC11466_01170): Sulfate/thiosulfate import ATP-binding protein CysA [K02045; EC 7.3.2.3]
tauA (NCTC11466_00492): Sulfate starvation-induced protein 1 [K15551]
ssuC_1 (NCTC11466_00494): Putative aliphatic sulfonates transport permease protein ssuC [K15552]
cmpD (NCTC11466_00493): Bicarbonate transport ATP-binding protein CmpD [K10831; EC 7.6.2.7]
ssuA (NCTC11466_03002): Putative aliphatic sulfonates-binding protein precursor [K15553]
ssuC_3 (NCTC11466_03005): Putative aliphatic sulfonates transport permease protein ssuC [K15554]
ssuB_2 (NCTC11466_03006): Aliphatic sulfonates import ATP-binding protein SsuB [K15555; EC 7.6.2.14]

The pathway described above: Sulfur metabolism - Cedecea lapagei
KEGG pathway clap00920
Class: Metabolism > Energy metabolism

## Modules complete in this genome
Cysteine biosynthesis, serine => cysteine (M00021)
Assimilatory sulfate reduction, sulfate => H2S (M00176)
